Organism: Durio zibethinus
Source: MapMan bin assignment (PLAZA 5.0)

Genes assigned to this bin (2):
- Duzib151G0997
- Duzib052G0124

MapMan bin: Cell cycle organisation > cytokinesis > preprophase microtubule organization > TON1-TRM-PP2A (TTP) preprophase band formation complex > PP2A-phosphatase regulatory component TON2/FASS
Identifier: 13.4.1.2.5
Parent bin: Cell cycle organisation > cytokinesis > preprophase microtubule organization > TON1-TRM-PP2A (TTP) preprophase band formation complex
